Pantothenate/CoA biosynthesis in Victivallales bacterium CCUG 44730

Genome GCA_002998355.1 (Other_Bacteria); 8 of 13 orthologous groups present.

- PanB, Ketopantoate hydroxymethyltransferase (COG0413; EC 2.1.2.11): C5Q97_18190 (AVM46534.1, 262 aa)
- PanE, Ketopantoate reductase (COG1893; EC 1.1.1.169): C5Q97_19825 (AVM46842.1, 312 aa)
- PanD, Aspartate 1-decarboxylase (COG0853; EC 4.1.1.11): C5Q97_14300 (AVM45811.1, 123 aa)
- GadA, Aspartate 1-decarboxylase (COG0076; EC 4.1.1.11): C5Q97_19650 (AVM46808.1, 389 aa)
- PanC, Pantothenate synthetase (pantoate--beta-alanine ligase, AMP-forming) (COG0414; EC 6.3.2.1): C5Q97_11435 (AVM45277.1, 283 aa)
- CoaBC, Phosphopantothenoylcysteine synthetase (COG0452; EC 4.1.1.36;EC 6.3.2.5): C5Q97_12540 (AVM45481.1, 180 aa), C5Q97_14015 (AVM45755.1, 211 aa)
- CoaD, Phosphopantetheine adenylyltransferase (COG0669; EC 2.7.7.3): C5Q97_12165 (AVM45409.1, 165 aa)
- CoaE, Dephospho-CoA kinase (COG0237; EC 2.7.1.24): C5Q97_17750 (AVM46449.1, 199 aa)
Not found in this genome: aPPS (COG1701), CoaA (COG1072), PanK (COG5146), PoK (COG1829), CAB4 (COG1019)
